Organism: Wohlfahrtiimonas chitiniclastica BM-Y, genome GCF_030062115.1 (Gammaproteobacteria); 11 of 11 orthologous groups of one pathway present.

- IlvA, Threonine deaminase (COG1171; EC 4.3.1.19): PE074_RS03680 (WP_018122496.1, 503 aa)
  L-threonine = 2-oxobutanoate + NH4(+)
- IlvB, Acetolactate synthase large subunit (COG0028; EC 2.2.1.6): PE074_RS01130 (WP_063455287.1, 518 aa), PE074_RS04065 (WP_063455564.1, 575 aa), PE074_RS06260 (WP_018122290.1, 580 aa)
  2 pyruvate + H(+) = (2S)-2-acetolactate + CO2
- IlvH, Acetolactate synthase small subunit (COG0440; EC 2.2.1.6): PE074_RS06255 (WP_063455842.1, 165 aa)
  2 pyruvate + H(+) = (2S)-2-acetolactate + CO2
- IlvC, Ketol-acid reductoisomerase (COG0059; EC 1.1.1.86): PE074_RS06250 (WP_018122291.1, 338 aa)
  (1) (2R)-2,3-dihydroxy-3-methylbutanoate + NADP(+) = (2S)-2-acetolactate + NADPH + H(+). (2) (2R,3R)-2,3-dihydroxy-3-methylpentanoate + NADP(+) = (S)-2-ethyl-2-hydroxy-3-oxobutanoate + NADPH + H(+)
- IlvD, Dihydroxyacid dehydratase (COG0129; EC 4.2.1.9): PE074_RS07525 (WP_063454932.1, 616 aa)
  (2R)-2,3-dihydroxy-3-methylbutanoate = 3-methyl-2-oxobutanoate + H2O
- LeuA, Isopropylmalate synthase (COG0119; EC 2.3.3.13): PE074_RS09825 (WP_272732270.1, 561 aa)
  3-methyl-2-oxobutanoate + acetyl-CoA + H2O = (2S)-2-isopropylmalate + CoA + H(+)
- LeuC, 3-isopropylmalate dehydratase large subunit (COG0065; EC 4.2.1.33): PE074_RS04645 (WP_063455625.1, 466 aa)
  (2R,3S)-3-isopropylmalate = (2S)-2-isopropylmalate
- LeuD, 3-isopropylmalate dehydratase small subunit (COG0066; EC 4.2.1.33): PE074_RS04640 (WP_063455624.1, 221 aa)
  (2R,3S)-3-isopropylmalate = (2S)-2-isopropylmalate
- IlvE, Branched-chain amino acid aminotransferase (COG0115; EC 2.6.1.42): PE074_RS02740 (WP_063455436.1, 598 aa), PE074_RS07585 (WP_008314678.1, 339 aa)
  L-leucine + 2-oxoglutarate = 4-methyl-2-oxopentanoate + L-glutamate
- AspB, Alanine aminotransferase (COG0436; EC 2.6.1.2): PE074_RS05670 (WP_063455719.1, 406 aa)
  L-alanine + 2-oxoglutarate = pyruvate + L-glutamate
- TyrB, Aromatic amino acid transferase (COG1448; EC 2.6.1.57): PE074_RS01410 (WP_008315549.1, 400 aa)
  an aromatic L-alpha-amino acid + 2-oxoglutarate = an aromatic oxo-acid + L-glutamate

Pathway or system: Isoleucine, leucine, valine biosynthesis.
